Organism: Vespertiliibacter pulmonis. Proteins placed by automatic annotation (unreviewed entries).

Member: D-alanine--D-alanine ligase (EC 6.3.2.4). Genes: ddl (EDC46_0811, A0A3N4W247)
  2 D-alanine + ATP = D-alanyl-D-alanine + ADP + phosphate + H(+) [RHEA:11224]
Member: UDP-N-acetylmuramate dehydrogenase (EC 1.3.1.98). Genes: murB (EDC46_1678, A0A3N4VGA9)
  UDP-N-acetyl-alpha-D-muramate + NADP(+) = UDP-N-acetyl-3-O-(1-carboxyvinyl)-alpha-D-glucosamine + NADPH + H(+) [RHEA:12248]
Member: glutamate racemase (EC 5.1.1.3). Genes: murI (EDC46_1483, A0A3N4VHM3)
  L-glutamate = D-glutamate [RHEA:12813]
Member: UDP-N-acetylmuramoyl-L-alanine--D-glutamate ligase (EC 6.3.2.9). Genes: murD (EDC46_0815, A0A3N4VYJ7)
  UDP-N-acetyl-alpha-D-muramoyl-L-alanine + D-glutamate + ATP = UDP-N-acetyl-alpha-D-muramoyl-L-alanyl-D-glutamate + ADP + phosphate + H(+) [RHEA:16429]
Member: UDP-N-acetylglucosamine 1-carboxyvinyltransferase (EC 2.5.1.7). Genes: murA (EDC46_0976, A0A3N4VQC1)
  phosphoenolpyruvate + UDP-N-acetyl-alpha-D-glucosamine = UDP-N-acetyl-3-O-(1-carboxyvinyl)-alpha-D-glucosamine + phosphate [RHEA:18681]
Member: UDP-N-acetylmuramate--L-alanine ligase (EC 6.3.2.8). Genes: murC (EDC46_0812, A0A3N4WKG2)
  UDP-N-acetyl-alpha-D-muramate + L-alanine + ATP = UDP-N-acetyl-alpha-D-muramoyl-L-alanine + ADP + phosphate + H(+) [RHEA:23372]
Member: UDP-N-acetylmuramoyl-L-alanyl-D-glutamate--2,6-diaminopimelate ligase (EC 6.3.2.13). Genes: murE (EDC46_0818, A0A3N4VTJ7)
  UDP-N-acetyl-alpha-D-muramoyl-L-alanyl-D-glutamate + meso-2,6-diaminopimelate + ATP = UDP-N-acetyl-alpha-D-muramoyl-L-alanyl-gamma-D-glutamyl-meso-2,6-diaminopimelate + ADP + phosphate + H(+) [RHEA:23676]
Member: peptidoglycan glycosyltransferase (EC 2.4.99.28). Genes: mrdB (EDC46_1144, A0A3N4VPF4), EDC46_0986 (A0A3N4VQD9), ftsW (EDC46_0814, A0A3N4VTG3), mtgA (EDC46_0309, A0A3N4W422), EDC46_1297 (A0A3N4WC45)
  [GlcNAc-(1->4)-Mur2Ac(oyl-L-Ala-gamma-D-Glu-L-Lys-D-Ala-D-Ala)](n)-di-trans,octa-cis-undecaprenyl diphosphate + beta-D-GlcNAc-(1->4)-Mur2Ac(oyl-L-Ala-gamma-D-Glu-L-Lys-D-Ala-D-Ala)-di-trans,octa-cis-undecaprenyl diphosphate = [GlcNAc-(1->4)-Mur2Ac(oyl-L-Ala-gamma-D-Glu-L-Lys-D-Ala-D-Ala)](n+1)-di-trans,octa-cis-undecaprenyl diphosphate + di-trans,octa-cis-undecaprenyl diphosphate + H(+) [RHEA:23708]
Member: UDP-N-acetylmuramoyl-tripeptide--D-alanyl-D-alanine ligase (EC 6.3.2.10). Genes: murF (EDC46_0817, A0A3N4VZ15)
  D-alanyl-D-alanine + UDP-N-acetyl-alpha-D-muramoyl-L-alanyl-gamma-D-glutamyl-meso-2,6-diaminopimelate + ATP = UDP-N-acetyl-alpha-D-muramoyl-L-alanyl-gamma-D-glutamyl-meso-2,6-diaminopimeloyl-D-alanyl-D-alanine + ADP + phosphate + H(+) [RHEA:28374]
Member: phospho-N-acetylmuramoyl-pentapeptide-transferase (EC 2.7.8.13). Genes: mraY (EDC46_0816, A0A3N4WMU7)
  UDP-N-acetyl-alpha-D-muramoyl-L-alanyl-gamma-D-glutamyl-meso-2,6-diaminopimeloyl-D-alanyl-D-alanine + di-trans,octa-cis-undecaprenyl phosphate = di-trans,octa-cis-undecaprenyl diphospho-N-acetyl-alpha-D-muramoyl-L-alanyl-D-glutamyl-meso-2,6-diaminopimeloyl-D-alanyl-D-alanine + UMP [RHEA:28386]
Member: undecaprenyldiphospho-muramoylpentapeptide beta-N-acetylglucosaminyltransferase (EC 2.4.1.227). Genes: murG (EDC46_0813, A0A3N4W5H9)
  di-trans,octa-cis-undecaprenyl diphospho-N-acetyl-alpha-D-muramoyl-L-alanyl-D-glutamyl-meso-2,6-diaminopimeloyl-D-alanyl-D-alanine + UDP-N-acetyl-alpha-D-glucosamine = di-trans,octa-cis-undecaprenyl diphospho-[N-acetyl-alpha-D-glucosaminyl-(1->4)]-N-acetyl-alpha-D-muramoyl-L-alanyl-D-glutamyl-meso-2,6-diaminopimeloyl-D-alanyl-D-alanine + UDP + H(+) [RHEA:31227]
Other members. Genes: EDC46_0899 (A0A3N4VLF1), murJ (EDC46_1420, A0A3N4VS54), EDC46_1142 (A0A3N4VWH1), mrdA (EDC46_1145, A0A3N4WDW8)

Pathway: peptidoglycan biosynthesis (cell wall biogenesis) in Vespertiliibacter pulmonis.
